MapMan bin: Lipid metabolism > sphingolipid metabolism > sphingolipid homeostasis > ceramidase activities > neutral ceramidase (NCER)
Species: Lotus japonicus
Database: MapMan bin assignment (MapMan store resource 543)
Identifier: 5.4.6.1.1
Parent bin: Lipid metabolism > sphingolipid metabolism > sphingolipid homeostasis > ceramidase activities

Genes assigned to this bin (3):
- lotjagi1g1v0010900
- lotjagi6g1v0135100
- lotjagi6g1v0192400
